Glutathione metabolism in Paenibacillus crassostreae

Class: Sulfur metabolism. Proteins placed by automatic annotation (unreviewed entries).

Member: glutathione gamma-glutamate hydrolase (EC 3.4.19.13); gamma-glutamyltransferase (EC 2.3.2.2). Genes: PNBC_17205 (A0A167B597)
  glutathione + H2O = L-cysteinylglycine + L-glutamate [RHEA:28807]
  an N-terminal (5-L-glutamyl)-[peptide] + an alpha-amino acid = 5-L-glutamyl amino acid + an N-terminal L-alpha-aminoacyl-[peptide] [RHEA:23904]
  an S-substituted glutathione + H2O = an S-substituted L-cysteinylglycine + L-glutamate [RHEA:59468]
